Organism: Homo sapiens
Modification: phosphorylation
Evidence: text mining, prediction, high-throughput screens or automatic expansion of pathway diagrams; not curated as such by hand; the effect may be indirect

Proteins and sites reported downstream:
1. BRAF: Thr373 [NCI-PID; PMID 12917261, 1386920]; Ser579 [NCI-PID; PMID 14970219, 16135787, 17563371, 18567582, 8073291]; Thr599 [NCI-PID; PMID 12932319, 15710605, 19541618, 19933846, 8601312]; Ser602 [NCI-PID; PMID 12932319, 15710605, 19541618, 19933846, 8601312]
2. CHEK1: Ser280 [REACH; PMID 24525230]
3. RAF1: Ser259 [NCI-PID; PMID 10205168, 12932319, 19541618, 19595761, 19933846, 7760835, 8601312]; Thr268 [NCI-PID; PMID 10531446, 11136732, 12750173, 12917261, 1386920, 1639773, 1708096, 1996324, 8805624]; Thr269 [NCI-PID; PMID 11134016, 11136732, 12750173, 16093354, 18775988, 19595761, 1990291, 8180183, 8332195, 8503013, 9665134]; Ser338 [NCI-PID; PMID 10205168, 11134016, 12932319, 16093354, 18775988, 19541618, 19595761, 1990291, 19933846, 7760835, 8180183, 8332195, 8503013, 8601312, 9665134]; Ser471 [NCI-PID; PMID 11134016, 16093354, 18775988, 19595761, 1990291, 8180183, 8332195, 8503013, 9665134]; Thr491 [NCI-PID; PMID 10205168, 12932319, 19541618, 19595761, 19933846, 7760835, 8601312]; Ser494 [NCI-PID; PMID 10205168, 12932319, 19541618, 19595761, 19933846, 7760835, 8601312]; Ser621 [NCI-PID; PMID 10205168, 12917261, 1386920, 1639773, 1708096, 1996324, 8340422, 8805624]
4. RPS6KB1: Thr412 [BEL-Large-Corpus; PMID 12515720]; Thr444 [BEL-Large-Corpus; PMID 12515720]; Ser447 [BEL-Large-Corpus; PMID 12515720]

Upstream protein: NRAS
Protein name: GTPase NRas